Adenosylcobalamin biosynthesis in Palleronia marisminoris

Class: Cofactor biosynthesis. Proteins placed by automatic annotation (unreviewed entries).

Sub-pathway: cob(II)yrinate a,c-diamide from precorrin-2 (aerobic route)
Step 9 of 10: hydrogenobyrinic acid a,c-diamide synthase (glutamine-hydrolyzing) (EC 6.3.5.9). Genes: cobB_2 (PAM7066_03381, A0A1Y5TM84)
  hydrogenobyrinate + 2 L-glutamine + 2 ATP + 2 H2O = hydrogenobyrinate a,c-diamide + 2 L-glutamate + 2 ADP + 2 phosphate + 2 H(+) [RHEA:12544]

Sub-pathway: adenosylcobalamin from cob(II)yrinate a,c-diamide
Step 2 of 7: corrinoid adenosyltransferase (EC 2.5.1.17). Genes: cobO (PAM7066_01803, A0A1Y5SL82)
  2 cob(II)yrinate a,c diamide + reduced [electron-transfer flavoprotein] + 2 ATP = 2 adenosylcob(III)yrinate a,c-diamide + 2 triphosphate + oxidized [electron-transfer flavoprotein] + 3 H(+) [RHEA:11528]
  2 cob(II)alamin + reduced [electron-transfer flavoprotein] + 2 ATP = 2 adenosylcob(III)alamin + 2 triphosphate + oxidized [electron-transfer flavoprotein] + 3 H(+) [RHEA:28671]
Step 2 of 7: corrinoid adenosyltransferase (EC 2.5.1.17). Genes: PAM7066_03710 (A0A1Y5TWZ0)
  2 cob(II)alamin + reduced [electron-transfer flavoprotein] + 2 ATP = 2 adenosylcob(III)alamin + 2 triphosphate + oxidized [electron-transfer flavoprotein] + 3 H(+) [RHEA:28671]
  2 cob(II)yrinate a,c diamide + reduced [electron-transfer flavoprotein] + 2 ATP = 2 adenosylcob(III)yrinate a,c-diamide + 2 triphosphate + oxidized [electron-transfer flavoprotein] + 3 H(+) [RHEA:11528]
Step 5 of 7: adenosylcobinamide-phosphate guanylyltransferase (EC 2.7.7.62); adenosylcobinamide kinase (EC 2.7.1.156). Genes: cobP (PAM7066_01795, A0A1Y5SLX7)
  adenosylcob(III)inamide phosphate + GTP + H(+) = adenosylcob(III)inamide-GDP + diphosphate [RHEA:22712]
  adenosylcob(III)inamide + ATP = adenosylcob(III)inamide phosphate + ADP + H(+) [RHEA:15769]
  adenosylcob(III)inamide + GTP = adenosylcob(III)inamide phosphate + GDP + H(+) [RHEA:15765]
Step 7 of 7: adenosylcobinamide-GDP ribazoletransferase (EC 2.7.8.26). Genes: cobS_2 (PAM7066_01793, A0A1Y5SJ39)
  alpha-ribazole 5'-phosphate + adenosylcob(III)inamide-GDP = adenosylcob(III)alamin 5'-phosphate + GMP + H(+) [RHEA:23560]
  alpha-ribazole + adenosylcob(III)inamide-GDP = adenosylcob(III)alamin + GMP + H(+) [RHEA:16049]

Not placed at a step:
Member: threonine-phosphate decarboxylase (EC 4.1.1.81). Genes: cobD (PAM7066_01799, A0A1Y5SJ76)
  O-phospho-L-threonine + H(+) = (R)-1-aminopropan-2-yl phosphate + CO2 [RHEA:11492]
Other members. Genes: cobH (PAM7066_01809, A0A1Y5SJD0), cobI (PAM7066_01810, A0A1Y5SJG3), cobQ (PAM7066_01800, A0A1Y5SK93), cobD (PAM7066_01798, A0A1Y5SNZ4), cobJ (PAM7066_01811, A0A1Y5SP92), cobK_1 (PAM7066_03144, A0A1Y5TG09), cobL (PAM7066_03378, A0A1Y5TM67), cobM (PAM7066_03380, A0A1Y5TM89), cobK_2 (PAM7066_03377, A0A1Y5TQE8)
